EMBL GEMs Corynebacterium testudinoris DSM 44614: Fatty acid activation
Organism: Corynebacterium testudinoris DSM 44614
3 reactions and 3 genes.
The model file names no subsystems; reactions are grouped by the subsystem or pathway that their identifiers have in BiGG, VMH, KEGG or MetaCyc, so a group may be only a fragment of its pathway.

1. Fatty acid  CoA ligase  hexadecanoate, EC 6.2.1.3
   ATP + CoA + Hexadecanoate (n-C16:0) → AMP + Palmitoyl-CoA (n-C16:0CoA) + Diphosphate  (cytosol)
   Genes: WP_047252206.1 or WP_047252235.1 or WP_047253533.1

2. Fatty acid  CoA ligase  hexadecenoate
   ATP + CoA + Hexadecenoate (n-C16:1) → AMP + Hexadecenoyl-CoA (n-C16:1CoA) + Diphosphate  (cytosol)
   Genes: WP_047252206.1 or WP_047252235.1

3. Fatty acid  CoA ligase  octadecenoate
   ATP + CoA + Octadecenoate (n-C18:1) → AMP + Octadecenoyl-CoA (n-C18:1CoA) + Diphosphate  (cytosol)
   Genes: WP_047252206.1 or WP_047252235.1

Genes: WP_047252206.1, WP_047252235.1, WP_047253533.1